One subsystem of EMBL GEMs Mycobacterium acapulcensis CSURP1424, a genome-scale metabolic model of Mycobacterium acapulcensis CSURP1424: 3 reactions and 4 genes.
The model file names no subsystems; reactions are grouped by the subsystem or pathway that their identifiers have in BiGG, VMH, KEGG or MetaCyc, so a group may be only a fragment of its pathway.

reaction | equation | compartment | EC | gene rule | PMID
Isobutyryl-CoA mutase | Butanoyl-CoA ⇌ Isobutyryl-CoA | cytosol | 5.4.99.13 | WP_064397251.1 and WP_066808142.1 | -
Inositol 2-dehydrogenase | Myo-Inositol + NAD+ → H+ + NADH + 2-Inosose | cytosol | 1.1.1.18 | WP_066807794.1 | -
3-oxoacid CoA-transferase (Succinyl-CoA: acetoacetate) | Acetoacetate + Succinyl-CoA → Acetoacetyl-CoA + Succinate | cytosol | 2.8.3.5 | WP_066811748.1 | -

Genes: WP_064397251.1, WP_066808142.1, WP_066807794.1, WP_066811748.1

Subsystem: Central Metabolism